L-histidine biosynthesis in Pichia membranifaciens

Class: Amino-acid biosynthesis. Proteins placed by automatic annotation (unreviewed entries).

Sub-pathway: L-histidine from 5-phospho-alpha-D-ribose 1-diphosphate
Step 1 of 9: ATP phosphoribosyltransferase (EC 2.4.2.17). Genes: PMKS-001551 (A0A1Q2YFC2)
  1-(5-phospho-beta-D-ribosyl)-ATP + diphosphate = 5-phospho-alpha-D-ribose 1-diphosphate + ATP [RHEA:18473]
Step 3 of 9: phosphoribosyl-AMP cyclohydrolase (EC 3.5.4.19); phosphoribosyl-ATP diphosphatase (EC 3.6.1.31); histidinol dehydrogenase (EC 1.1.1.23). Genes: PMKS-001634 (A0A1Q2YF94)
  1-(5-phospho-beta-D-ribosyl)-5'-AMP + H2O = 1-(5-phospho-beta-D-ribosyl)-5-[(5-phospho-beta-D-ribosylamino)methylideneamino]imidazole-4-carboxamide [RHEA:20049]
  1-(5-phospho-beta-D-ribosyl)-ATP + H2O = 1-(5-phospho-beta-D-ribosyl)-5'-AMP + diphosphate + H(+) [RHEA:22828]
  L-histidinol + 2 NAD(+) + H2O = L-histidine + 2 NADH + 3 H(+) [RHEA:20641]
Step 4 of 9: 1-(5-phosphoribosyl)-5-[(5-phosphoribosylamino)methylideneamino]imidazole-4-carboxamide isomerase (EC 5.3.1.16). Genes: PMKS-000634 (A0A1Q2YCE1)
  1-(5-phospho-beta-D-ribosyl)-5-[(5-phospho-beta-D-ribosylamino)methylideneamino]imidazole-4-carboxamide = 5-[(5-phospho-1-deoxy-D-ribulos-1-ylimino)methylamino]-1-(5-phospho-beta-D-ribosyl)imidazole-4-carboxamide [RHEA:15469]
Step 5 of 9: imidazole glycerol-phosphate synthase (EC 4.3.2.10); glutaminase (EC 3.5.1.2). Genes: PMKS-002717 (A0A1Q2YI89)
  5-[(5-phospho-1-deoxy-D-ribulos-1-ylimino)methylamino]-1-(5-phospho-beta-D-ribosyl)imidazole-4-carboxamide + L-glutamine = D-erythro-1-(imidazol-4-yl)glycerol 3-phosphate + 5-amino-1-(5-phospho-beta-D-ribosyl)imidazole-4-carboxamide + L-glutamate + H(+) [RHEA:24793]
  L-glutamine + H2O = L-glutamate + NH4(+) [RHEA:15889]
Step 6 of 9: imidazoleglycerol-phosphate dehydratase (EC 4.2.1.19). Genes: PMKS-003312 (A0A1Q2YJT8)
  D-erythro-1-(imidazol-4-yl)glycerol 3-phosphate = 3-(imidazol-4-yl)-2-oxopropyl phosphate + H2O [RHEA:11040]
Step 8 of 9: histidinol-phosphatase (EC 3.1.3.15). Genes: PMKS-002482 (A0A1Q2YHY9)
  L-histidinol phosphate + H2O = L-histidinol + phosphate [RHEA:14465]
